MapMan bin: Cell wall > pectin > modification and degradation > pectate lyase
Species: Arabidopsis thaliana
Database: MapMan bin assignment (Mercator4 X4, Ensembl Plants 39)
Identifier: 21.3.5.2
Parent bin: Cell wall > pectin > modification and degradation

Genes assigned to this bin (19):
- AT1G30350 (Pectin lyase-like superfamily protein)
- AT3G24230 (Pectate lyase family protein)
- AT5G55720 (Pectin lyase-like superfamily protein)
- AT3G27400 (Pectin lyase-like superfamily protein)
- AT5G63180 (Pectin lyase-like superfamily protein)
- AT4G13710 (Pectin lyase-like superfamily protein)
- RHS14 (root hair specific 14)
- AT4G13210 (Pectin lyase-like superfamily protein)
- AT1G11920 (Pectin lyase-like superfamily protein)
- AT5G15110 (Pectate lyase family protein)
- AT4G24780 (Pectin lyase-like superfamily protein)
- AT5G04310 (Pectin lyase-like superfamily protein)
- AT3G07010 (Pectin lyase-like superfamily protein)
- AT59 (Pectate lyase family protein)
- PMR6 (Pectin lyase-like superfamily protein)
- AT2G02720 (Pectate lyase family protein)
- AT1G04680 (Pectin lyase-like superfamily protein)
- AT4G22090 (Pectin lyase-like superfamily protein)
- AT3G24670 (Pectin lyase-like superfamily protein)
